Organism: Physcomitrium patens
Source: MapMan bin assignment (MapMan store resource 542)

Genes assigned to this bin (4):
pp3c5_13290v3.1, pp3c26_14760v3.1, pp3c4_27860v3.1, pp3c16_11020v3.1

MapMan bin: Protein homeostasis > protein storage > vegetative storage protein activities > acid phosphatase storage protein
Identifier: 19.5.2.1
Parent bin: Protein homeostasis > protein storage > vegetative storage protein activities
